L-threonine biosynthesis in Mycolicibacterium confluentis

Class: Amino-acid biosynthesis. Proteins placed by automatic annotation (unreviewed entries).

Sub-pathway: L-threonine from L-aspartate
Step 1 of 5: aspartate kinase (EC 2.7.2.4). Genes: ask (MCNF_54430, A0A7I7Y581)
  L-aspartate + ATP = 4-phospho-L-aspartate + ADP [RHEA:23776]
Step 2 of 5: aspartate-semialdehyde dehydrogenase (EC 1.2.1.11). Genes: asd (MCNF_54440, A0A7I7Y5C3)
  L-aspartate 4-semialdehyde + phosphate + NADP(+) = 4-phospho-L-aspartate + NADPH + H(+) [RHEA:24284]
Step 3 of 5: homoserine dehydrogenase (EC 1.1.1.3). Genes: hom (MCNF_10170, A0A7I7XTZ2)
  L-homoserine + NAD(+) = L-aspartate 4-semialdehyde + NADH + H(+) [RHEA:15757]
  L-homoserine + NADP(+) = L-aspartate 4-semialdehyde + NADPH + H(+) [RHEA:15761]
Step 4 of 5: homoserine kinase (EC 2.7.1.39). Genes: thrB (MCNF_10190, A0A7I7XTG3)
  L-homoserine + ATP = O-phospho-L-homoserine + ADP + H(+) [RHEA:13985]
Step 5 of 5: threonine synthase (EC 4.2.3.1). Genes: thrC (MCNF_10180, A0A7I7XTI9)
  O-phospho-L-homoserine + H2O = L-threonine + phosphate [RHEA:10840]
